Tetrahydrofolate biosynthesis in Prochlorococcus marinus str. MIT 9211

Class: Cofactor biosynthesis. Proteins placed by automatic annotation (unreviewed entries).

Sub-pathway: 2-amino-4-hydroxy-6-hydroxymethyl-7,8-dihydropteridine diphosphate from 7,8-dihydroneopterin triphosphate
Step 4 of 4: 2-amino-4-hydroxy-6-hydroxymethyldihydropteridine diphosphokinase (EC 2.7.6.3). Genes: folK (P9211_03131, A9BDT4)
  6-hydroxymethyl-7,8-dihydropterin + ATP = (7,8-dihydropterin-6-yl)methyl diphosphate + AMP + H(+) [RHEA:11412]

Sub-pathway: 7,8-dihydrofolate from 2-amino-4-hydroxy-6-hydroxymethyl-7,8-dihydropteridine diphosphate and 4-aminobenzoate
Step 1 of 2: dihydropteroate synthase (EC 2.5.1.15). Genes: folP (P9211_09371, A9BAK6)
  (7,8-dihydropterin-6-yl)methyl diphosphate + 4-aminobenzoate = 7,8-dihydropteroate + diphosphate [RHEA:19949]
